# Multi-process regulation > calcium-dependent signalling > CBL-CIPK calcium sensor and kinase complex > CBL-dependent protein kinase (CIPK)

Organism: Glycine max
Source: MapMan bin assignment (MapMan store resource 533)

Genes assigned to this bin (55):
LOC100786078, LOC100815088, LOC100780478, LOC100803787, LOC100784566, LOC547644, LOC100788366, LOC100781111, LOC100804244, LOC100812424, LOC100799169, glyma.10g001700, LOC100790905, glyma.14g040200, LOC100780524, LOC100779316, LOC100810319, glyma.15g084000, glyma.02g235100, glyma.08g252100, LOC100807567, LOC100784786, LOC100814847, LOC100790133, glyma.19g111300,
LOC100811380, LOC100816254, glyma.04g061500, LOC100786097, LOC100801834, LOC100797846, LOC100805710, LOC100815660, LOC100814720, LOC100788746, LOC100813117, LOC100794136, LOC100784173, LOC100811834, LOC100815651, LOC100788568, glyma.13g069500, LOC100801065, LOC100791002, LOC100785444, LOC100777468, LOC100806762, LOC100788245, LOC100811923, LOC100816735,
LOC100794566, LOC100777218, glyma.14g114700, LOC100807927, LOC102667541

Identifier: 27.8.6.2
Parent bin: Multi-process regulation > calcium-dependent signalling > CBL-CIPK calcium sensor and kinase complex
